Gut microbiome atlas model msp_1834: Lipopolysaccharide biosynthesis
Organism: unclassified Prevotellaceae (metagenomic species pangenome msp_1834)
12 reactions.
The model file names no subsystems; reactions are grouped by the subsystem or pathway that their identifiers have in BiGG, VMH, KEGG or MetaCyc, so a group may be only a fragment of its pathway.

reaction | equation | compartment | EC | gene rule | PMID
rxn02331: 2-Dehydro-3-deoxy-D-octonate-8-phosphate | H2O + Phosphoenolpyruvate + D-Arabinose5-phosphate → Phosphate + H+ + 3-Deoxy-D-manno-octulosonate8-phosphate | cytosol | 2.5.1.55, 4.1.2.16 | - | -
rxn02404: 3-Deoxy-D-manno-octulosonate-8-phosphate 8-phosphohydrolase | H2O + 3-Deoxy-D-manno-octulosonate8-phosphate → Phosphate + H+ + KDO | cytosol | 3.1.3.45 | - | -
rxn02405: CTP:3-deoxy-D-manno-octulosonate cytidylyltransferase | CTP + KDO → PPi + CMP-KDO | cytosol | 2.7.7.38 | - | -
rxn03182: 3-deoxy-D-manno-octulosonic acid transferase | CMP-KDO + Lipid IV(A) ⇌ CMP + KDO-lipid IV(A) | cytosol | 2.-.-.- | - | -
rxn03439: 3-deoxy-D-manno-octulosonic acid transferase | CMP-KDO + KDO-lipid IV(A) ⇌ CMP + kdo2-lipid iva | cytosol | 2.-.-.- | - | -
rxn06865: Endotoxin Synthesis (lauroyl transferase) | kdo2-lipid iva + Dodecanoyl-ACP → Lauroyl-KDO2-lipid IV(A) + ACP | cytosol | 2.3.1.- | - | -
rxn06729: (R)-3-Hydroxytetradecanoly-[acyl-carrier-protein]:UDP-N-acetyl- | UDP-N-acetylglucosamine + HMA → UDP-3-O-(beta-hydroxymyristoyl)-N-acetylglucosamine + ACP | cytosol | 2.3.1.129 | - | -
rxn03146: UDP-3-O-acetylglucosamine deacetylase | H2O + UDP-3-O-(beta-hydroxymyristoyl)-N-acetylglucosamine → Acetate + UDP-3-O-(beta-hydroxymyristoyl)-D-glucosamine | cytosol | 3.5.1.- | - | -
rxn06723: UDP-3-O-(3-hydroxymyristoyl)glucosamine acyltransferase | UDP-3-O-(beta-hydroxymyristoyl)-D-glucosamine + HMA → H+ + UDP-2,3-bis(3-hydroxytetradecanoyl)glucosamine + ACP | cytosol | 2.3.1.- | - | -
rxn03130: UDP-2,3-bis(3-hydroxytetradecanoyl)glucosamine diphosphatase | H2O + UDP-2,3-bis(3-hydroxytetradecanoyl)glucosamine → UMP + Lipid X | cytosol | 3.6.1.- | - | -
rxn03159: UDP-2,3-bis(3-hydroxytetradecanoyl)-beta-D-glucosamine:2,3-bis-(3- | UDP-2,3-bis(3-hydroxytetradecanoyl)glucosamine + Lipid X ⇌ UDP + Lipid A disaccharide | cytosol | 2.4.1.182 | - | -
rxn03181: ATP:2,3,2',3'-tetrakis(3-hydroxytetradecanoyl)-D-glucosaminyl-beta- | ATP + Lipid A disaccharide → ADP + Lipid IV(A) | cytosol | 2.7.1.130 | - | -